# Virion - Ebolavirus, Lyssavirus and Morbillivirus - Mycetomoellerius zeteki
KEGG pathway mzt03265
Organism: Mycetomoellerius zeteki (Eukaryotes > Animals > Insects > Hymenoptera)
The steps and any description are KEGG's general ones. This genome's genes are matched to them by orthology.
Only part of this genome's gene assignments is listed here.
Class: Genetic Information Processing > Information processing in viruses

Genes
Fas2 (108721926): neural cell adhesion molecule [K06491]
